Pathway: Propanoate metabolism - Paenibacillus cellulosilyticus
KEGG pathway pcel00640
Organism: Paenibacillus cellulosilyticus (Prokaryotes > Bacteria > Bacilli > Paenibacillus)
Derived from the reference map by orthology, which does not show that the pathway is active here.
Class: Metabolism > Carbohydrate metabolism

## Reactions
Propanoyl-CoA <=> Propenoyl-CoA. Electron-transferring flavoprotein + Propanoyl-CoA <=> Reduced electron-transferring flavoprotein + Propenoyl-CoA (R04432, EC 1.3.8.1). Catalysed by butyryl-CoA dehydrogenase: HUB94_17475.
3-Oxopropanoate => Acetyl-CoA. 3-Oxopropanoate + CoA + NAD+ <=> Acetyl-CoA + CO2 + NADH + H+ (R00705, EC 1.2.1.18, 1.2.1.27). Catalysed by malonate-semialdehyde dehydrogenase (acetylating) / methylmalonate-semialdehyde dehydrogenase: HUB94_05345.
3-Oxopropanoate => Acetyl-CoA. 3-Oxopropanoate + CoA + NADP+ <=> Acetyl-CoA + CO2 + NADPH + H+ (R00706, EC 1.2.1.18). Catalysed by malonate-semialdehyde dehydrogenase (acetylating) / methylmalonate-semialdehyde dehydrogenase: HUB94_05345.
Oxaloacetate + Propanoyl-CoA <=> 2-Methylcitrate. 2-Methylcitrate + CoA <=> Propanoyl-CoA + Oxaloacetate + H2O (R00931, EC 2.3.3.5). Catalysed by 2-methylcitrate synthase: HUB94_17450, citZ (HUB94_19790).
2-Methylcitrate => (Z)-But-2-ene-1,2,3-tricarboxylate. 2-Methylcitrate <=> (Z)-But-2-ene-1,2,3-tricarboxylate + H2O (R04424, EC 4.2.1.79). Catalysed by 2-methylcitrate dehydratase: HUB94_17445.
(Z)-But-2-ene-1,2,3-tricarboxylate <=> (2S,3R)-3-Hydroxybutane-1,2,3-tricarboxylate. (2S,3R)-3-Hydroxybutane-1,2,3-tricarboxylate <=> (Z)-But-2-ene-1,2,3-tricarboxylate + H2O (R04425, EC 4.2.1.99). Catalysed by aconitate hydratase A / 2-methylisocitrate dehydratase: acnA (HUB94_05945).
(2S,3R)-3-Hydroxybutane-1,2,3-tricarboxylate <=> Succinate. (2S,3R)-3-Hydroxybutane-1,2,3-tricarboxylate <=> Pyruvate + Succinate (R00409, EC 4.1.3.30). Catalysed by methylisocitrate lyase: prpB (HUB94_17455).
Propanoyl-CoA <=> Propionyladenylate. Propionyladenylate + CoA <=> AMP + Propanoyl-CoA (R00926, EC 6.2.1.1). Catalysed by acetyl-CoA synthetase: acsA (HUB94_00845), HUB94_17225.
Propionyladenylate <=> Propanoate. ATP + Propanoate <=> Diphosphate + Propionyladenylate (R01354, EC 6.2.1.1). Catalysed by acetyl-CoA synthetase: acsA, HUB94_17225.
Propanoyl phosphate <=> Propanoyl-CoA. Propanoyl-CoA + Orthophosphate <=> Propanoyl phosphate + CoA (R00921, EC 2.3.1.8). Catalysed by putative phosphotransacetylase: HUB94_18355.
2-Oxobutanoate <=> Propanoyl-CoA. 2-Oxobutanoate + CoA <=> Propanoyl-CoA + Formate (R06987, EC 2.3.1.54). Catalysed by formate C-acetyltransferase: pflB (HUB94_05750).
Thiamin diphosphate + 2-Oxobutanoate => 2-(alpha-Hydroxypropyl)thiamine diphosphate. 2-Oxobutanoate + Thiamin diphosphate <=> 2-(alpha-Hydroxypropyl)thiamine diphosphate + CO2 (R10996, EC 1.2.4.4). Catalysed by 2-oxoisovalerate dehydrogenase E1 component subunit alpha: HUB94_13610; 2-oxoisovalerate dehydrogenase E1 component subunit beta: HUB94_13615.
2-(alpha-Hydroxypropyl)thiamine diphosphate + Enzyme N6-(lipoyl)lysine <=> Enzyme N6-(S-propyldihydrolipoyl)lysine + Thiamin diphosphate (R10997, EC 1.2.4.4). Catalysed by 2-oxoisovalerate dehydrogenase E1 component subunit alpha: HUB94_13610; 2-oxoisovalerate dehydrogenase E1 component subunit beta: HUB94_13615.
Enzyme N6-(S-propyldihydrolipoyl)lysine => Enzyme N6-(dihydrolipoyl)lysine + Propanoyl-CoA. Propanoyl-CoA + Enzyme N6-(dihydrolipoyl)lysine <=> CoA + Enzyme N6-(S-propyldihydrolipoyl)lysine (R10998, EC 2.3.1.168). Catalysed by 2-oxoisovalerate dehydrogenase E2 component (dihydrolipoyl transacylase): HUB94_13620.
Enzyme N6-(dihydrolipoyl)lysine => Enzyme N6-(lipoyl)lysine. Enzyme N6-(dihydrolipoyl)lysine + NAD+ <=> Enzyme N6-(lipoyl)lysine + NADH + H+ (R07618, EC 1.8.1.4). Catalysed by dihydrolipoyl dehydrogenase: lpdA (HUB94_13605), lpdA (HUB94_14905).
Propanoate <=> Propanoyl phosphate. ATP + Propanoate <=> ADP + Propanoyl phosphate (R01353, EC 2.7.2.1). Catalysed by acetate kinase: HUB94_14265.
Acetyl-CoA => Malonyl-CoA. ATP + Acetyl-CoA + HCO3- <=> ADP + Orthophosphate + Malonyl-CoA (R00742, EC 6.4.1.2). Catalysed by acetyl-CoA carboxylase, biotin carboxylase subunit: accC (HUB94_13515); acetyl-CoA carboxylase carboxyl transferase subunit alpha: HUB94_19830; acetyl-CoA carboxylase carboxyl transferase subunit beta: HUB94_19835; acetyl-CoA carboxylase biotin carboxyl carrier protein: accB (HUB94_13510).
(S)-Methylmalonate semialdehyde => Propanoyl-CoA. (S)-Methylmalonate semialdehyde + CoA + NAD+ <=> Propanoyl-CoA + CO2 + NADH + H+ (R00935, EC 1.2.1.27). Catalysed by malonate-semialdehyde dehydrogenase (acetylating) / methylmalonate-semialdehyde dehydrogenase: HUB94_05345.
Succinate <=> Succinyl-CoA. ATP + Succinate + CoA <=> ADP + Orthophosphate + Succinyl-CoA (R00405, EC 6.2.1.5). Catalysed by succinyl-CoA synthetase alpha subunit: sucD (HUB94_18825); succinyl-CoA synthetase beta subunit: sucC (HUB94_18830).
2-Hydroxybutanoic acid <=> 2-Oxobutanoate. 2-Hydroxybutanoic acid + NAD+ <=> 2-Oxobutanoate + NADH + H+ (R01000, EC 1.1.1.27). Catalysed by L-lactate dehydrogenase: HUB94_04950, HUB94_27895.
Glycerone phosphate => Methylglyoxal. Glycerone phosphate <=> Methylglyoxal + Orthophosphate (R01016, EC 4.2.3.3). Catalysed by methylglyoxal synthase: mgsA (HUB94_14185).
(S)-Lactaldehyde <=> Methylglyoxal. (S)-Lactaldehyde + NADP+ <=> Methylglyoxal + NADPH + H+ (R02260, EC 1.1.1.283). Catalysed by methylglyoxal/glyoxal reductase: HUB94_27475, HUB94_28230.

## Compounds on the reference map, across all species
Acetyl-CoA; Oxaloacetate; Succinate; Thiamin diphosphate; Malonyl-CoA; Succinyl-CoA; beta-Alanine; Propanoyl-CoA; 2-Oxobutanoate; Glycerone phosphate; Propanoate; (S)-Lactate; 3-Oxopropanoate; (S)-Lactaldehyde; Propanal; Acrylic acid; Methylglyoxal; Propane-1,2-diol; (S)-Methylmalonyl-CoA; Propynoate; Lactoyl-CoA; Propenoyl-CoA; 3-Hydroxypropanoate; (R)-Methylmalonyl-CoA; Methylmalonate; 2-Methylcitrate; beta-Alanyl-CoA; Propanoyl phosphate; (Z)-But-2-ene-1,2,3-tricarboxylate; (2S,3R)-3-Hydroxybutane-1,2,3-tricarboxylate; Hydroxyacetone; 3-Hydroxypropionyl-CoA; Propane-1-ol; Propionyladenylate; 2-Hydroxybutanoic acid; 3-Oxopropionyl-CoA; (S)-Methylmalonate semialdehyde; Enzyme N6-(lipoyl)lysine; Enzyme N6-(dihydrolipoyl)lysine; 2-(alpha-Hydroxypropyl)thiamine diphosphate; Enzyme N6-(S-propyldihydrolipoyl)lysine; 2-Methyl-trans-aconitate

## Modules complete in this genome
Methylcitrate cycle (M00982)

## Related pathways
Glycolysis / Gluconeogenesis; Citrate cycle (TCA cycle); Glycine, serine and threonine metabolism; Cysteine and methionine metabolism; Valine, leucine and isoleucine degradation; beta-Alanine metabolism; Pyruvate metabolism; C5-Branched dibasic acid metabolism; Pantothenate and CoA biosynthesis
